# Musk
Organism: Rattus norvegicus (translated from human by orthology)
Identifier: Q62838
Protein name: Muscle, skeletal receptor tyrosine protein kinase

Regulation collected from pathway and interaction resources:
Phosphorylation at Tyr553 by Musk [PhosphoSite]
Phosphorylation at Tyr576 by Musk [PhosphoSite]
Phosphorylation at Tyr754 by Musk [PhosphoSite]
Phosphorylation at Tyr755 by Musk [PhosphoSite]
Phosphorylation at Tyr812 by Musk [PhosphoSite]